A KEGG organism pathway
Organism: Sulfitobacter albidus (Prokaryotes > Bacteria > Alphaproteobacteria > Sulfitobacter)
Genes are placed on KEGG's reference pathway by orthology. The organism may not use every step.

Reactions
5-Methylphenazine-1-carboxylate => Pyocyanine. 5-Methylphenazine-1-carboxylate + NADH + Oxygen <=> Pyocyanine + NAD+ + CO2 + H2O (R11346, EC 1.14.13.218). Catalysed by 5-methylphenazine-1-carboxylate 1-monooxygenase: KDD17_04110.
Chorismate => Anthranilate. Chorismate + L-Glutamine <=> Anthranilate + Pyruvate + L-Glutamate (R00986, EC 4.1.3.27). Catalysed by anthranilate synthase component I: KDD17_07850; anthranilate synthase component II: KDD17_07875.
Phenazine-1-carboxylate => 1-Hydroxyphenazine. Phenazine-1-carboxylate + NADH + Oxygen + H+ <=> 1-Hydroxyphenazine + NAD+ + CO2 + H2O (R11578, EC 1.14.13.218). Catalysed by 5-methylphenazine-1-carboxylate 1-monooxygenase: KDD17_04110.

Name of this pathway: Phenazine biosynthesis - Sulfitobacter albidus
KEGG pathway sual00405
Class: Metabolism > Biosynthesis of other secondary metabolites
